Ubiquinone and other terpenoid-quinone biosynthesis - Niveibacterium microcysteis
KEGG pathway niv00130
Organism: Niveibacterium microcysteis (Prokaryotes > Bacteria > Betaproteobacteria > Niveibacterium)
Genes are placed on KEGG's reference pathway by orthology. The organism may not use every step.
Class: Metabolism > Metabolism of cofactors and vitamins

Ubiquinone (UQ), also called coenzyme Q, and plastoquinone (PQ) are electron carriers in oxidative phosphorylation and photosynthesis, respectively. The quinoid nucleus of ubiquinone is derived from the shikimate pathway; 4-hydroxybenzoate is directly formed from chorismate in bacteria, while it can be formed from either chorismate or tyrosine in yeast. The following biosynthesis of terpenoid moiety involves reactions of prenylation, decarboxylation, and three hydroxylations alternating with three methylations. The order of these reactions are somewhat different between bacteria and yeast. Phylloquinone (vitamin K1), menaquinone (vitamin K2), and tocopherol (vitamin E) are fat-soluble vitamins. Phylloquinone is a compound present in all photosynthetic plants serving as a cofactor for photosystem I-mediated electron transport. Menaquinone is an obligatory component of the electron-transfer pathway in bacteria.

## Ubiquinone biosynthesis, prokaryotes, chorismate (+ polyprenyl-PP) => ubiquinol (module M00117, complete in this genome)
Step 1: Chorismate <=> 4-Hydroxybenzoate. 4-Hydroxybenzoate + Pyruvate <=> Chorismate (R01302, EC 4.1.3.40). Catalysed by chorismate lyase: JY500_03820.
Step 2: 4-Hydroxybenzoate + all-trans-Polyprenyl diphosphate => 4-Hydroxy-3-polyprenylbenzoate. all-trans-Polyprenyl diphosphate + 4-Hydroxybenzoate <=> 4-Hydroxy-3-polyprenylbenzoate + Diphosphate (R05000, EC 2.5.1.39). Catalysed by 4-hydroxybenzoate polyprenyltransferase: ubiA (JY500_03825).
Step 3: 4-Hydroxy-3-polyprenylbenzoate => 2-Polyprenylphenol. 2-Polyprenylphenol + CO2 <=> 4-Hydroxy-3-polyprenylbenzoate (R04985, EC 4.1.1.98). Catalysed by 4-hydroxy-3-polyprenylbenzoate decarboxylase: ubiD (JY500_03840); flavin prenyltransferase: JY500_02100.
Step 4: 2-Polyprenylphenol => 2-Polyprenyl-6-hydroxyphenol. 2-Polyprenylphenol + NADPH + H+ + Oxygen <=> 2-Polyprenyl-6-hydroxyphenol + NADP+ + H2O (R08768, EC 1.14.13.240). Catalysed by 2-polyprenylphenol 6-hydroxylase: JY500_03580.
Step 5: 2-Polyprenyl-6-hydroxyphenol => 2-Polyprenyl-6-methoxyphenol. 2-Polyprenyl-6-hydroxyphenol + S-Adenosyl-L-methionine <=> 2-Polyprenyl-6-methoxyphenol + S-Adenosyl-L-homocysteine (R08769, EC 2.1.1.222). Catalysed by 2-polyprenyl-6-hydroxyphenyl methylase / 3-demethylubiquinone-9 3-methyltransferase: ubiG (JY500_08080).
Step 6: 2-Polyprenyl-6-methoxyphenol => 2-Methoxy-6-all-trans-polyprenyl-1,4-benzoquinol. 2-Polyprenyl-6-methoxyphenol + Oxygen <=> 2-Methoxy-6-all-trans-polyprenyl-1,4-benzoquinol + H2O (R12658, EC 1.14.13.-). Catalysed by 2-octaprenyl-6-methoxyphenol hydroxylase: JY500_17435.
Step 7: 2-Methoxy-6-all-trans-polyprenyl-1,4-benzoquinol => 5-Methoxy-2-methyl-3-(all-trans-polyprenyl)benzene-1,4-diol. S-Adenosyl-L-methionine + 2-Methoxy-6-all-trans-polyprenyl-1,4-benzoquinol <=> S-Adenosyl-L-homocysteine + 5-Methoxy-2-methyl-3-(all-trans-polyprenyl)benzene-1,4-diol (R09737, EC 2.1.1.201). Catalysed by demethylmenaquinone methyltransferase / 2-methoxy-6-polyprenyl-1,4-benzoquinol methylase: ubiE (JY500_00270).
Step 8: 5-Methoxy-2-methyl-3-(all-trans-polyprenyl)benzene-1,4-diol => 3-Demethylubiquinol. 5-Methoxy-2-methyl-3-(all-trans-polyprenyl)benzene-1,4-diol + Reduced acceptor + Oxygen <=> 3-Demethylubiquinol + Acceptor + H2O (R12067, EC 1.14.99.60). Catalysed by 3-demethoxyubiquinol 3-hydroxylase: coq7 (JY500_06765).
Step 9: 3-Demethylubiquinol => Ubiquinol. S-Adenosyl-L-methionine + 3-Demethylubiquinol <=> S-Adenosyl-L-homocysteine + Ubiquinol (R12657, EC 2.1.1.64). Catalysed by 2-polyprenyl-6-hydroxyphenyl methylase / 3-demethylubiquinone-9 3-methyltransferase: ubiG.

## Ubiquinone biosynthesis, O2-independent, prokaryotes, chorismate (+ polyprenyl-PP) => ubiquinol (module M00989, complete in this genome)
Step 1: Chorismate <=> 4-Hydroxybenzoate. Reaction R01302 (JY500_03820), as in step 1 of module M00117.
Step 2: 4-Hydroxybenzoate + all-trans-Polyprenyl diphosphate => 4-Hydroxy-3-polyprenylbenzoate. Reaction R05000 (ubiA), as in step 2 of module M00117.
Step 3: 4-Hydroxy-3-polyprenylbenzoate => 2-Polyprenylphenol. Reaction R04985 (ubiD, JY500_02100), as in step 3 of module M00117.
Step 4: 2-Polyprenylphenol => 2-Polyprenyl-6-hydroxyphenol. 2-Polyprenylphenol + Prephenate + Acceptor <=> 2-Polyprenyl-6-hydroxyphenol + Phenylpyruvate + CO2 + Reduced acceptor (R13439, EC 1.97.1.15). Catalysed by 2-(all-trans-polyprenyl)phenol 6-hydroxylase (prephenate) UbiU: JY500_00800; 2-(all-trans-polyprenyl)phenol 6-hydroxylase (prephenate) UbiV: JY500_00795.
Step 5: 2-Polyprenyl-6-hydroxyphenol => 2-Polyprenyl-6-methoxyphenol. Reaction R08769 (ubiG), as in step 5 of module M00117.
Step 6: 2-Polyprenyl-6-methoxyphenol => 2-Methoxy-6-all-trans-polyprenyl-1,4-benzoquinol. 2-Polyprenyl-6-methoxyphenol + Prephenate + Acceptor <=> 2-Methoxy-6-all-trans-polyprenyl-1,4-benzoquinol + Phenylpyruvate + CO2 + Reduced acceptor (R13440, EC 1.97.1.15). Catalysed by 2-(all-trans-polyprenyl)phenol 6-hydroxylase (prephenate) UbiU: JY500_00800; 2-(all-trans-polyprenyl)phenol 6-hydroxylase (prephenate) UbiV: JY500_00795.
Step 7: 2-Methoxy-6-all-trans-polyprenyl-1,4-benzoquinol => 5-Methoxy-2-methyl-3-(all-trans-polyprenyl)benzene-1,4-diol. Reaction R09737 (ubiE), as in step 7 of module M00117.
Step 8: 5-Methoxy-2-methyl-3-(all-trans-polyprenyl)benzene-1,4-diol => 3-Demethylubiquinol. 5-Methoxy-2-methyl-3-(all-trans-polyprenyl)benzene-1,4-diol + Prephenate + Acceptor <=> 3-Demethylubiquinol + Phenylpyruvate + CO2 + Reduced acceptor (R13441, EC 1.97.1.15). Catalysed by 2-(all-trans-polyprenyl)phenol 6-hydroxylase (prephenate) UbiU: JY500_00800; 2-(all-trans-polyprenyl)phenol 6-hydroxylase (prephenate) UbiV: JY500_00795.
Step 9: 3-Demethylubiquinol => Ubiquinol. Reaction R12657 (ubiG), as in step 9 of module M00117.

## Further reactions
1,4-Dihydroxy-2-naphthoate + all-trans-Polyprenyl diphosphate => Demethylmenaquinol. all-trans-Polyprenyl diphosphate + 1,4-Dihydroxy-2-naphthoate <=> Demethylmenaquinol + Diphosphate + CO2 (R10757, EC 2.5.1.74). Catalysed by 1,4-dihydroxy-2-naphthoate polyprenyltransferase: JY500_18105.
Demethylmenaquinol => Menaquinol. Demethylmenaquinol + S-Adenosyl-L-methionine <=> Menaquinol + S-Adenosyl-L-homocysteine (R09736, EC 2.1.1.163). Catalysed by demethylmenaquinone methyltransferase / 2-methoxy-6-polyprenyl-1,4-benzoquinol methylase: ubiE.
Phylloquinone => Phylloquinol. Phylloquinone + NADH + H+ <=> Phylloquinol + NAD+ (R03816, EC 1.6.5.2). Catalysed by NAD(P)H dehydrogenase (quinone): JY500_00930, JY500_11695; NAD(P)H dehydrogenase (quinone): wrbA (JY500_06870); NAD(P)H dehydrogenase (quinone): JY500_00475.
Links 2-Polyprenyl-3-methyl-6-methoxy-1,4-benzoquinone and 2-Polyprenyl-3-methyl-5-hydroxy-6-methoxy-1,4-benzoquinone. 2-Polyprenyl-3-methyl-6-methoxy-1,4-benzoquinone + Reduced acceptor + Oxygen <=> 2-Polyprenyl-3-methyl-5-hydroxy-6-methoxy-1,4-benzoquinone + Acceptor + H2O (R08775, EC 1.14.13.-). Catalysed by 3-demethoxyubiquinol 3-hydroxylase: coq7.
Menaquinone => Menaquinol. Menaquinone + H+ + NADH <=> Menaquinol + NAD+ (R02964, EC 1.6.5.2). Catalysed by NAD(P)H dehydrogenase (quinone): JY500_00930, JY500_11695; NAD(P)H dehydrogenase (quinone): wrbA; NAD(P)H dehydrogenase (quinone): JY500_00475.
3-(4-Hydroxyphenyl)pyruvate => Homogentisate. 3-(4-Hydroxyphenyl)pyruvate + Oxygen <=> Homogentisate + CO2 (R02521, EC 1.13.11.27). Catalysed by 4-hydroxyphenylpyruvate dioxygenase: hppD (JY500_14410).
2-Polyprenyl-6-methoxyphenol + Oxygen <=> 2-Polyprenyl-6-methoxy-1,4-benzoquinone + H2O (R08773, EC 1.14.13.-). Catalysed by 2-octaprenyl-6-methoxyphenol hydroxylase: JY500_17435.
2-Polyprenyl-6-methoxy-1,4-benzoquinone + S-Adenosyl-L-methionine <=> 2-Polyprenyl-3-methyl-6-methoxy-1,4-benzoquinone + S-Adenosyl-L-homocysteine (R08774). Catalysed by demethylmenaquinone methyltransferase / 2-methoxy-6-polyprenyl-1,4-benzoquinol methylase: ubiE.

## Other genes on the map
JY500_00790: SCP2 sterol-binding domain-containing protein [K24843]

## Modules complete in this genome
Ubiquinone biosynthesis, prokaryotes, chorismate (+ polyprenyl-PP) => ubiquinol (M00117)
Ubiquinone biosynthesis, O2-independent, prokaryotes, chorismate (+ polyprenyl-PP) => ubiquinol (M00989)
